A KEGG organism pathway
Organism: Pleomorphomonas sp. SM30 (Prokaryotes > Bacteria > Alphaproteobacteria > Pleomorphomonas)
The steps and any description are KEGG's general ones. This genome's genes are matched to them by orthology.

Genes
* cysE_2 (OHA_1_01554): serine acetyltransferase [K00640; EC 2.3.1.30]
* cysE_1 (OHA_1_00075): serine acetyltransferase [K00640; EC 2.3.1.30]
* OHA_1_00292: polysaccharide pyruvyl transferase [K13665]
* OHA_1_03209: polysaccharide pyruvyl transferase [K13665]
* OHA_1_03358: polysaccharide pyruvyl transferase [K13665]

This pathway is Exopolysaccharide biosynthesis - Pleomorphomonas sp. SM30.
KEGG pathway pleo00543
Class: Metabolism > Glycan biosynthesis and metabolism

Extracellular polysaccharides or exopolysaccharides (EPS) are diverse macromolecules synthesized by microorganisms and secreted into the surrounding environment. Major parts of biofilms for bacterial communities are formed by exopolysaccharides, such as colonic acid, alginate, Psl polysaccharide, poly-N-acetyl-glucosamine and vibrio polysaccharide. Other examples of EPSs include amylovoran and stewartan in plant-pathogenic bacteria, as well as industrially used xanthan.
